ecModel_batch (Yeast-Species-GEMs, ec_Saccharomyces_cerevisiae_GEM): Carbon metabolism (part 1 of 2)
Organism: Saccharomyces cerevisiae S288C
301 reactions and 112 genes.

1. acetyl-CoA synthetase (arm)
   acetate + ATP + CoA -> pmet_r_0113  (mitochondrion)
   Genes: ACS1 or ACS2

2. acetyl-CoA synthetase (No1)
   4.1708e-06 prot_Q01574 [cytoplasm] + pmet_r_0113 [mitochondrion] -> acetyl-CoA [mitochondrion] + AMP [mitochondrion] + diphosphate [mitochondrion]
   Genes: ACS1

3. acetyl-CoA C-acetyltransferase (No1)
   2 acetyl-CoA [mitochondrion] + 3.0864e-07 prot_P41338 [cytoplasm] -> acetoacetyl-CoA [mitochondrion] + CoA [mitochondrion]
   Genes: ERG10

4. acetyl-CoA C-acetyltransferase (reversible) (No1)
   acetoacetyl-CoA [mitochondrion] + CoA [mitochondrion] + 2.7778e-07 prot_P41338 [cytoplasm] -> 2 acetyl-CoA [mitochondrion]
   Genes: ERG10

5. citrate synthase (arm)
   acetyl-CoA + H2O + oxaloacetate -> pmet_r_0300  (mitochondrion)
   Genes: CIT2 or CIT1 or CIT3

6. citrate synthase (No1)
   pmet_r_0300 [mitochondrion] + 2.4802e-05 prot_P08679 [cytoplasm] -> citrate [mitochondrion] + CoA [mitochondrion] + H+ [mitochondrion]
   Genes: CIT2

7. citrate to cis-aconitate(3-) (arm)
   citrate -> pmet_r_0302  (mitochondrion)
   Genes: ACO2 or ACO1

8. citrate to cis-aconitate(3-) (No1)
   2.9551e-10 prot_P39533 [cytoplasm] + pmet_r_0302 [mitochondrion] -> cis-aconitate [mitochondrion] + H2O [mitochondrion]
   Genes: ACO2

9. cis-aconitate(3-) to isocitrate (arm)
   cis-aconitate + H2O -> pmet_r_0280  (mitochondrion)
   Genes: ACO2 or ACO1

10. cis-aconitate(3-) to isocitrate (No1)
   pmet_r_0280 [mitochondrion] + 2.9551e-10 prot_P39533 [cytoplasm] -> isocitrate [mitochondrion]
   Genes: ACO2

11. isocitrate dehydrogenase (NAD+) (No1)
   isocitrate [mitochondrion] + NAD [mitochondrion] + 9.2593e-06 prot_P28241 [cytoplasm] + 9.2593e-06 prot_P28834 [cytoplasm] -> 2-oxoglutarate [mitochondrion] + CO2 [mitochondrion] + NADH [mitochondrion]
   Genes: IDH1 and IDH2

12. L-alanine transaminase (arm)
   2-oxoglutarate + L-alanine -> pmet_r_0674  (mitochondrion)
   Genes: ALT2 or ALT1

13. L-alanine transaminase (No1)
   pmet_r_0674 [mitochondrion] + 4.5612e-05 prot_P52892 [cytoplasm] -> L-glutamate [mitochondrion] + pyruvate [mitochondrion]
   Genes: ALT2

14. aspartate transaminase (No1)
   L-glutamate [mitochondrion] + oxaloacetate [mitochondrion] + 4.8393e-07 prot_Q01802 [cytoplasm] -> 2-oxoglutarate [mitochondrion] + L-aspartate [mitochondrion]
   Genes: AAT1

15. L-erythro-4-hydroxyglutamate:2-oxoglutarate aminotransferase (No1)
   2-oxoglutarate [mitochondrion] + erythro-4-hydroxy-L-glutamic acid [mitochondrion] + 8.6266e-07 prot_Q01802 [cytoplasm] -> 4-hydroxy-2-oxoglutarate [mitochondrion] + L-glutamate [mitochondrion]
   Genes: AAT1

16. L-alanine transaminase (reversible) (arm)
   L-glutamate + pyruvate -> pmet_r_0674_REV  (mitochondrion)
   Genes: ALT2 or ALT1

17. L-alanine transaminase (reversible) (No1)
   3.215e-05 prot_P52892 [cytoplasm] + pmet_r_0674_REV [mitochondrion] -> 2-oxoglutarate [mitochondrion] + L-alanine [mitochondrion]
   Genes: ALT2

18. oxoglutarate dehydrogenase (lipoamide) (No1)
   2-oxoglutarate [mitochondrion] + H+ [mitochondrion] + lipoamide [mitochondrion] + 4.2801e-07 prot_P09624 [cytoplasm] + 4.2801e-07 prot_P19262 [cytoplasm] + 4.2801e-07 prot_P20967 [cytoplasm] -> CO2 [mitochondrion] + S(8)-succinyldihydrolipoamide [mitochondrion]
   Genes: KGD2 and LPD1 and KGD1

19. oxoglutarate dehydrogenase (dihydrolipoamide S-succinyltransferase) (No1)
   CoA [mitochondrion] + S(8)-succinyldihydrolipoamide [mitochondrion] + 1.6898e-07 prot_P09624 [cytoplasm] + 1.6898e-07 prot_P19262 [cytoplasm] + 1.6898e-07 prot_P20967 [cytoplasm] -> dihydrolipoamide [mitochondrion] + succinyl-CoA [mitochondrion]
   Genes: KGD2 and LPD1 and KGD1

20. glycine-cleavage complex (lipoamide) (arm)
   dihydrolipoamide + NAD -> pmet_r_0505  (mitochondrion)
   Genes: (GCV3 and GCV1 and LPD1 and GCV2) or (KGD2 and LPD1 and KGD1)

21. glycine-cleavage complex (lipoamide) (No1)
   3.0899e-07 prot_P09624 [cytoplasm] + 3.0899e-07 prot_P39726 [cytoplasm] + 3.0899e-07 prot_P48015 [cytoplasm] + 3.0899e-07 prot_P49095 [cytoplasm] + pmet_r_0505 [mitochondrion] -> H+ [mitochondrion] + lipoamide [mitochondrion] + NADH [mitochondrion]
   Genes: GCV3 and GCV1 and LPD1 and GCV2

22. glycine-cleavage complex (lipoamide) (No1)
   H+ [mitochondrion] + L-glycine [mitochondrion] + lipoamide [mitochondrion] + 4.2801e-07 prot_P09624 [cytoplasm] + 4.2801e-07 prot_P39726 [cytoplasm] + 4.2801e-07 prot_P48015 [cytoplasm] + 4.2801e-07 prot_P49095 [cytoplasm] -> CO2 [mitochondrion] + S(8)-aminomethyldihydrolipoamide [mitochondrion]
   Genes: GCV3 and GCV1 and LPD1 and GCV2

23. glycine-cleavage system (lipoamide) (No1)
   S(8)-aminomethyldihydrolipoamide [mitochondrion] + THF [mitochondrion] + 1.6898e-07 prot_P09624 [cytoplasm] + 1.6898e-07 prot_P39726 [cytoplasm] + 1.6898e-07 prot_P48015 [cytoplasm] + 1.6898e-07 prot_P49095 [cytoplasm] -> 5,10-methylenetetrahydrofolate [mitochondrion] + ammonium [mitochondrion] + dihydrolipoamide [mitochondrion]
   Genes: GCV3 and GCV1 and LPD1 and GCV2

24. glycine hydroxymethyltransferase (reversible) (arm)
   5,10-methylenetetrahydrofolate + H2O + L-glycine -> pmet_r_0503_REV  (mitochondrion)
   Genes: SHM1 or SHM2

25. glycine hydroxymethyltransferase (reversible) (No1)
   1.7581e-05 prot_P37292 [cytoplasm] + pmet_r_0503_REV [mitochondrion] -> L-serine [mitochondrion] + THF [mitochondrion]
   Genes: SHM1

26. glycine hydroxymethyltransferase (arm)
   L-serine + THF -> pmet_r_0503  (mitochondrion)
   Genes: SHM1 or SHM2

27. glycine hydroxymethyltransferase (No1)
   1.8519e-05 prot_P37292 [cytoplasm] + pmet_r_0503 [mitochondrion] -> 5,10-methylenetetrahydrofolate [mitochondrion] + H2O [mitochondrion] + L-glycine [mitochondrion]
   Genes: SHM1

28. glycine cleavage system (No1)
   L-glycine [mitochondrion] + NAD [mitochondrion] + THF [mitochondrion] + 1.6898e-07 prot_P09624 [cytoplasm] + 1.6898e-07 prot_P39726 [cytoplasm] + 1.6898e-07 prot_P48015 [cytoplasm] + 1.6898e-07 prot_P49095 [cytoplasm] -> 5,10-methylenetetrahydrofolate [mitochondrion] + ammonium [mitochondrion] + CO2 [mitochondrion] + NADH [mitochondrion]
   Genes: GCV3 and GCV1 and LPD1 and GCV2

29. glycine-cleavage complex (lipoylprotein) (No1)
   H+ [mitochondrion] + L-glycine [mitochondrion] + lipoylprotein [mitochondrion] + 1.6898e-07 prot_P09624 [cytoplasm] + 1.6898e-07 prot_P39726 [cytoplasm] + 1.6898e-07 prot_P48015 [cytoplasm] + 1.6898e-07 prot_P49095 [cytoplasm] -> CO2 [mitochondrion] + S(8)-aminomethyldihydrolipoylprotein [mitochondrion]
   Genes: GCV3 and GCV1 and LPD1 and GCV2

30. glycine-cleavage complex (lipoylprotein) (No1)
   S(8)-aminomethyldihydrolipoylprotein [mitochondrion] + THF [mitochondrion] + 1.6898e-07 prot_P09624 [cytoplasm] + 1.6898e-07 prot_P39726 [cytoplasm] + 1.6898e-07 prot_P48015 [cytoplasm] + 1.6898e-07 prot_P49095 [cytoplasm] -> 5,10-methylenetetrahydrofolate [mitochondrion] + ammonium [mitochondrion] + dihydrolipoylprotein [mitochondrion]
   Genes: GCV3 and GCV1 and LPD1 and GCV2

31. glycine-cleavage complex (lipoylprotein) (No1)
   dihydrolipoylprotein [mitochondrion] + NAD [mitochondrion] + 1.6898e-07 prot_P09624 [cytoplasm] + 1.6898e-07 prot_P39726 [cytoplasm] + 1.6898e-07 prot_P48015 [cytoplasm] + 1.6898e-07 prot_P49095 [cytoplasm] -> H+ [mitochondrion] + lipoylprotein [mitochondrion] + NADH [mitochondrion]
   Genes: GCV3 and GCV1 and LPD1 and GCV2

32. glycine hydroxymethyltransferase (No2)
   1.8519e-05 prot_P37291 [cytoplasm] + pmet_r_0503 [mitochondrion] -> 5,10-methylenetetrahydrofolate [mitochondrion] + H2O [mitochondrion] + L-glycine [mitochondrion]
   Genes: SHM2

33. glycine hydroxymethyltransferase (reversible) (No2)
   1.7581e-05 prot_P37291 [cytoplasm] + pmet_r_0503_REV [mitochondrion] -> L-serine [mitochondrion] + THF [mitochondrion]
   Genes: SHM2

34. glycine-cleavage complex (lipoamide) (No2)
   3.0899e-07 prot_P09624 [cytoplasm] + pmet_r_0505 [mitochondrion] + 3.0899e-07 prot_P19262 [cytoplasm] + 3.0899e-07 prot_P20967 [cytoplasm] -> H+ [mitochondrion] + lipoamide [mitochondrion] + NADH [mitochondrion]
   Genes: KGD2 and LPD1 and KGD1

35. succinate-CoA ligase (ADP-forming) (No1)
   ADP [mitochondrion] + phosphate [mitochondrion] + succinyl-CoA [mitochondrion] + 1.382e-06 prot_P53312 [cytoplasm] + 1.382e-06 prot_P53598 [cytoplasm] -> ATP [mitochondrion] + CoA [mitochondrion] + succinate [mitochondrion]
   Genes: LSC2 and LSC1

36. succinate dehydrogenase (ubiquinone-6) (arm)
   succinate + ubiquinone-6 -> pmet_r_1021  (mitochondrion)
   Genes: (SDH4 and SDH9 and SDH3 and SDH2) or (SDH4 and SDH9 and SHH3 and SDH2) or (SDH4 and SDH1 and SDH3 and SDH2) or (SDH4 and SDH1 and SHH3 and SDH2) or (SHH4 and SDH9 and SDH3 and SDH2) or (SHH4 and SDH9 and SHH3 and SDH2) or (SHH4 and SDH1 and SDH3 and SDH2) or (SHH4 and SDH1 and SHH3 and SDH2)

37. succinate dehydrogenase (ubiquinone-6) (No1)
   pmet_r_1021 [mitochondrion] + 1.6633e-06 prot_P21801 [cytoplasm] + 1.6633e-06 prot_P33421 [cytoplasm] + 1.6633e-06 prot_P37298 [cytoplasm] + 1.6633e-06 prot_P47052 [cytoplasm] -> fumarate [mitochondrion] + ubiquinol-6 [mitochondrion]
   Genes: SDH4 and SDH9 and SDH3 and SDH2

38. fumarase (No1)
   fumarate [mitochondrion] + H2O [mitochondrion] + 4.0258e-07 prot_P08417 [cytoplasm] -> (S)-malate [mitochondrion]
   Genes: FUM1

39. malate dehydrogenase (No1)
   (S)-malate [mitochondrion] + NAD [mitochondrion] + 1.5432e-05 prot_P17505 [cytoplasm] -> H+ [mitochondrion] + NADH [mitochondrion] + oxaloacetate [mitochondrion]
   Genes: MDH1

40. 2-methylcitrate synthase (No1)
   H2O [mitochondrion] + oxaloacetate [mitochondrion] + propionyl-CoA [mitochondrion] + 1.6633e-06 prot_P43635 [cytoplasm] -> 2-methylcitrate [mitochondrion] + CoA [mitochondrion] + H+ [mitochondrion]
   Genes: CIT3

41. malate dehydrogenase (reversible) (No1)
   H+ [mitochondrion] + NADH [mitochondrion] + oxaloacetate [mitochondrion] + 6.101e-08 prot_P17505 [cytoplasm] -> (S)-malate [mitochondrion] + NAD [mitochondrion]
   Genes: MDH1

42. malic enzyme (NAD) (No1)
   (S)-malate [mitochondrion] + NAD [mitochondrion] + 5.0505e-06 prot_P36013 [cytoplasm] -> CO2 [mitochondrion] + NADH [mitochondrion] + pyruvate [mitochondrion]
   Genes: MAE1

43. pyruvate dehydrogenase (No1)
   CoA [mitochondrion] + NAD [mitochondrion] + pyruvate [mitochondrion] + 3.9739e-06 prot_P09624 [cytoplasm] + 3.9739e-06 prot_P12695 [cytoplasm] + 3.9739e-06 prot_P16387 [cytoplasm] + 3.9739e-06 prot_P16451 [cytoplasm] + 3.9739e-06 prot_P32473 [cytoplasm] -> acetyl-CoA [mitochondrion] + CO2 [mitochondrion] + NADH [mitochondrion]
   Genes: PDB1 and PDA1 and LPD1 and PDX1 and LAT1

44. malic enzyme (NADP) (No1)
   (S)-malate [mitochondrion] + NADP(+) [mitochondrion] + 5.0505e-06 prot_P36013 [cytoplasm] -> CO2 [mitochondrion] + NADPH [mitochondrion] + pyruvate [mitochondrion]
   Genes: MAE1

45. fumarase (reversible) (No1)
   (S)-malate [mitochondrion] + 1.1023e-05 prot_P08417 [cytoplasm] -> fumarate [mitochondrion] + H2O [mitochondrion]
   Genes: FUM1

46. succinate dehydrogenase (ubiquinone-6) (reversible) (arm)
   fumarate + ubiquinol-6 -> pmet_r_1021_REV  (mitochondrion)
   Genes: (SDH4 and SDH9 and SDH3 and SDH2) or (SDH4 and SDH9 and SHH3 and SDH2) or (SDH4 and SDH1 and SDH3 and SDH2) or (SDH4 and SDH1 and SHH3 and SDH2) or (SHH4 and SDH9 and SDH3 and SDH2) or (SHH4 and SDH9 and SHH3 and SDH2) or (SHH4 and SDH1 and SDH3 and SDH2) or (SHH4 and SDH1 and SHH3 and SDH2)

47. succinate dehydrogenase (ubiquinone-6) (reversible) (No1)
   4.6296e-06 prot_P21801 [cytoplasm] + 4.6296e-06 prot_P33421 [cytoplasm] + 4.6296e-06 prot_P37298 [cytoplasm] + 4.6296e-06 prot_P47052 [cytoplasm] + pmet_r_1021_REV [mitochondrion] -> succinate [mitochondrion] + ubiquinone-6 [mitochondrion]
   Genes: SDH4 and SDH9 and SDH3 and SDH2

48. succinate dehydrogenase (ubiquinone-6) (reversible) (No2)
   4.6296e-06 prot_P21801 [cytoplasm] + 4.6296e-06 prot_P37298 [cytoplasm] + 4.6296e-06 prot_P47052 [cytoplasm] + 4.6296e-06 prot_Q04487 [cytoplasm] + pmet_r_1021_REV [mitochondrion] -> succinate [mitochondrion] + ubiquinone-6 [mitochondrion]
   Genes: SDH4 and SDH9 and SHH3 and SDH2

49. succinate dehydrogenase (ubiquinone-6) (reversible) (No3)
   4.6296e-06 prot_P21801 [cytoplasm] + 4.6296e-06 prot_P33421 [cytoplasm] + 4.6296e-06 prot_P37298 [cytoplasm] + 4.6296e-06 prot_Q00711 [cytoplasm] + pmet_r_1021_REV [mitochondrion] -> succinate [mitochondrion] + ubiquinone-6 [mitochondrion]
   Genes: SDH4 and SDH1 and SDH3 and SDH2

50. succinate dehydrogenase (ubiquinone-6) (reversible) (No4)
   4.6296e-06 prot_P21801 [cytoplasm] + 4.6296e-06 prot_P37298 [cytoplasm] + 4.6296e-06 prot_Q04487 [cytoplasm] + 4.6296e-06 prot_Q00711 [cytoplasm] + pmet_r_1021_REV [mitochondrion] -> succinate [mitochondrion] + ubiquinone-6 [mitochondrion]
   Genes: SDH4 and SDH1 and SHH3 and SDH2

51. succinate dehydrogenase (ubiquinone-6) (reversible) (No5)
   4.6296e-06 prot_P21801 [cytoplasm] + 4.6296e-06 prot_P33421 [cytoplasm] + 4.6296e-06 prot_P47052 [cytoplasm] + 4.6296e-06 prot_Q06236 [cytoplasm] + pmet_r_1021_REV [mitochondrion] -> succinate [mitochondrion] + ubiquinone-6 [mitochondrion]
   Genes: SHH4 and SDH9 and SDH3 and SDH2

52. succinate dehydrogenase (ubiquinone-6) (reversible) (No6)
   4.6296e-06 prot_P21801 [cytoplasm] + 4.6296e-06 prot_P47052 [cytoplasm] + 4.6296e-06 prot_Q04487 [cytoplasm] + 4.6296e-06 prot_Q06236 [cytoplasm] + pmet_r_1021_REV [mitochondrion] -> succinate [mitochondrion] + ubiquinone-6 [mitochondrion]
   Genes: SHH4 and SDH9 and SHH3 and SDH2

53. succinate dehydrogenase (ubiquinone-6) (reversible) (No7)
   4.6296e-06 prot_P21801 [cytoplasm] + 4.6296e-06 prot_P33421 [cytoplasm] + 4.6296e-06 prot_Q00711 [cytoplasm] + 4.6296e-06 prot_Q06236 [cytoplasm] + pmet_r_1021_REV [mitochondrion] -> succinate [mitochondrion] + ubiquinone-6 [mitochondrion]
   Genes: SHH4 and SDH1 and SDH3 and SDH2

54. succinate dehydrogenase (ubiquinone-6) (reversible) (No8)
   4.6296e-06 prot_P21801 [cytoplasm] + 4.6296e-06 prot_Q04487 [cytoplasm] + 4.6296e-06 prot_Q00711 [cytoplasm] + 4.6296e-06 prot_Q06236 [cytoplasm] + pmet_r_1021_REV [mitochondrion] -> succinate [mitochondrion] + ubiquinone-6 [mitochondrion]
   Genes: SHH4 and SDH1 and SHH3 and SDH2

55. succinate dehydrogenase (ubiquinone-6) (No2)
   pmet_r_1021 [mitochondrion] + 1.6633e-06 prot_P21801 [cytoplasm] + 1.6633e-06 prot_P37298 [cytoplasm] + 1.6633e-06 prot_P47052 [cytoplasm] + 1.6633e-06 prot_Q04487 [cytoplasm] -> fumarate [mitochondrion] + ubiquinol-6 [mitochondrion]
   Genes: SDH4 and SDH9 and SHH3 and SDH2

56. succinate dehydrogenase (ubiquinone-6) (No3)
   pmet_r_1021 [mitochondrion] + 1.6633e-06 prot_P21801 [cytoplasm] + 1.6633e-06 prot_P33421 [cytoplasm] + 1.6633e-06 prot_P37298 [cytoplasm] + 1.6633e-06 prot_Q00711 [cytoplasm] -> fumarate [mitochondrion] + ubiquinol-6 [mitochondrion]
   Genes: SDH4 and SDH1 and SDH3 and SDH2

57. succinate dehydrogenase (ubiquinone-6) (No4)
   pmet_r_1021 [mitochondrion] + 1.6633e-06 prot_P21801 [cytoplasm] + 1.6633e-06 prot_P37298 [cytoplasm] + 1.6633e-06 prot_Q04487 [cytoplasm] + 1.6633e-06 prot_Q00711 [cytoplasm] -> fumarate [mitochondrion] + ubiquinol-6 [mitochondrion]
   Genes: SDH4 and SDH1 and SHH3 and SDH2

58. succinate dehydrogenase (ubiquinone-6) (No5)
   pmet_r_1021 [mitochondrion] + 1.6633e-06 prot_P21801 [cytoplasm] + 1.6633e-06 prot_P33421 [cytoplasm] + 1.6633e-06 prot_P47052 [cytoplasm] + 1.6633e-06 prot_Q06236 [cytoplasm] -> fumarate [mitochondrion] + ubiquinol-6 [mitochondrion]
   Genes: SHH4 and SDH9 and SDH3 and SDH2

59. succinate dehydrogenase (ubiquinone-6) (No6)
   pmet_r_1021 [mitochondrion] + 1.6633e-06 prot_P21801 [cytoplasm] + 1.6633e-06 prot_P47052 [cytoplasm] + 1.6633e-06 prot_Q04487 [cytoplasm] + 1.6633e-06 prot_Q06236 [cytoplasm] -> fumarate [mitochondrion] + ubiquinol-6 [mitochondrion]
   Genes: SHH4 and SDH9 and SHH3 and SDH2

60. succinate dehydrogenase (ubiquinone-6) (No7)
   pmet_r_1021 [mitochondrion] + 1.6633e-06 prot_P21801 [cytoplasm] + 1.6633e-06 prot_P33421 [cytoplasm] + 1.6633e-06 prot_Q00711 [cytoplasm] + 1.6633e-06 prot_Q06236 [cytoplasm] -> fumarate [mitochondrion] + ubiquinol-6 [mitochondrion]
   Genes: SHH4 and SDH1 and SDH3 and SDH2

61. succinate dehydrogenase (ubiquinone-6) (No8)
   pmet_r_1021 [mitochondrion] + 1.6633e-06 prot_P21801 [cytoplasm] + 1.6633e-06 prot_Q04487 [cytoplasm] + 1.6633e-06 prot_Q00711 [cytoplasm] + 1.6633e-06 prot_Q06236 [cytoplasm] -> fumarate [mitochondrion] + ubiquinol-6 [mitochondrion]
   Genes: SHH4 and SDH1 and SHH3 and SDH2

62. L-alanine transaminase (reversible) (No2)
   3.215e-05 prot_P52893 [cytoplasm] + pmet_r_0674_REV [mitochondrion] -> 2-oxoglutarate [mitochondrion] + L-alanine [mitochondrion]
   Genes: ALT1

63. L-alanine transaminase (No2)
   pmet_r_0674 [mitochondrion] + 4.5612e-05 prot_P52893 [cytoplasm] -> L-glutamate [mitochondrion] + pyruvate [mitochondrion]
   Genes: ALT1

64. isocitrate dehydrogenase (arm)
   isocitrate + NADP(+) -> pmet_r_2131  (mitochondrion)
   Genes: IDP1 or IDP2 or IDP3

65. isocitrate dehydrogenase (No1)
   4.7646e-06 prot_P21954 [cytoplasm] + pmet_r_2131 [mitochondrion] -> 2-oxoglutarate [mitochondrion] + CO2 [mitochondrion] + NADPH [mitochondrion]
   Genes: IDP1

66. isocitrate dehydrogenase (No2)
   4.7646e-06 prot_P41939 [cytoplasm] + pmet_r_2131 [mitochondrion] -> 2-oxoglutarate [mitochondrion] + CO2 [mitochondrion] + NADPH [mitochondrion]
   Genes: IDP2

67. isocitrate dehydrogenase (No3)
   4.7646e-06 prot_P53982 [cytoplasm] + pmet_r_2131 [mitochondrion] -> 2-oxoglutarate [mitochondrion] + CO2 [mitochondrion] + NADPH [mitochondrion]
   Genes: IDP3

68. cis-aconitate(3-) to isocitrate (reversible) (arm)
   isocitrate -> pmet_r_0280_REV  (mitochondrion)
   Genes: ACO2 or ACO1

69. cis-aconitate(3-) to isocitrate (reversible) (No1)
   2.9551e-10 prot_P39533 [cytoplasm] + pmet_r_0280_REV [mitochondrion] -> cis-aconitate [mitochondrion] + H2O [mitochondrion]
   Genes: ACO2

70. citrate to cis-aconitate(3-) (reversible) (arm)
   cis-aconitate + H2O -> pmet_r_0302_REV  (mitochondrion)
   Genes: ACO2 or ACO1

71. citrate to cis-aconitate(3-) (reversible) (No1)
   2.9551e-10 prot_P39533 [cytoplasm] + pmet_r_0302_REV [mitochondrion] -> citrate [mitochondrion]
   Genes: ACO2

72. citrate to cis-aconitate(3-) (reversible) (No2)
   2.4331e-06 prot_P19414 [cytoplasm] + pmet_r_0302_REV [mitochondrion] -> citrate [mitochondrion]
   Genes: ACO1

73. cis-aconitate(3-) to isocitrate (reversible) (No2)
   2.4331e-06 prot_P19414 [cytoplasm] + pmet_r_0280_REV [mitochondrion] -> cis-aconitate [mitochondrion] + H2O [mitochondrion]
   Genes: ACO1

74. cis-aconitate(3-) to isocitrate (No2)
   pmet_r_0280 [mitochondrion] + 2.4331e-06 prot_P19414 [cytoplasm] -> isocitrate [mitochondrion]
   Genes: ACO1

75. citrate to cis-aconitate(3-) (No2)
   2.4331e-06 prot_P19414 [cytoplasm] + pmet_r_0302 [mitochondrion] -> cis-aconitate [mitochondrion] + H2O [mitochondrion]
   Genes: ACO1

76. citrate synthase (No2)
   pmet_r_0300 [mitochondrion] + 1.6633e-06 prot_P00890 [cytoplasm] -> citrate [mitochondrion] + CoA [mitochondrion] + H+ [mitochondrion]
   Genes: CIT1

77. citrate synthase (No3)
   1.6633e-06 prot_P43635 [cytoplasm] + pmet_r_0300 [mitochondrion] -> citrate [mitochondrion] + CoA [mitochondrion] + H+ [mitochondrion]
   Genes: CIT3

78. acetyl-CoA synthetase (No2)
   4.1708e-06 prot_P52910 [cytoplasm] + pmet_r_0113 [mitochondrion] -> acetyl-CoA [mitochondrion] + AMP [mitochondrion] + diphosphate [mitochondrion]
   Genes: ACS2

79. acetyl-CoA synthetase nuclear (arm)
   acetate + ATP + CoA -> pmet_r_0114  (nucleus)
   Genes: ACS1 or ACS2

80. acetyl-CoA synthetase nuclear (No1)
   4.1708e-06 prot_Q01574 [cytoplasm] + pmet_r_0114 [nucleus] -> acetyl-CoA [nucleus] + AMP [nucleus] + diphosphate [nucleus]
   Genes: ACS1

81. acetyl-CoA synthetase nuclear (No2)
   4.1708e-06 prot_P52910 [cytoplasm] + pmet_r_0114 [nucleus] -> acetyl-CoA [nucleus] + AMP [nucleus] + diphosphate [nucleus]
   Genes: ACS2

82. aldehyde dehydrogenase (2-methylbutanol, NAD) (arm)
   2-methylbutanal + H+ + NADH -> pmet_r_0166  (cytoplasm)
   Genes: ADH5 or SFA1 or ADH3 or ADH2 or ADH1

83. aldehyde dehydrogenase (2-methylbutanol, NAD) (No1)
   1.6876e-07 prot_P38113 + pmet_r_0166 -> 2-methylbutanol + NAD  (cytoplasm)
   Genes: ADH5

84. aldehyde dehydrogenase (2-methylbutanol, NAD) (No2)
   pmet_r_0166 + 1.6876e-07 prot_P32771 -> 2-methylbutanol + NAD  (cytoplasm)
   Genes: SFA1

85. aldehyde dehydrogenase (2-methylbutanol, NAD) (No3)
   1.6876e-07 prot_P07246 + pmet_r_0166 -> 2-methylbutanol + NAD  (cytoplasm)
   Genes: ADH3

86. aldehyde dehydrogenase (2-methylbutanol, NAD) (No4)
   1.6876e-07 prot_P00331 + pmet_r_0166 -> 2-methylbutanol + NAD  (cytoplasm)
   Genes: ADH2

87. aldehyde dehydrogenase (2-methylbutanol, NAD) (No5)
   1.6876e-07 prot_P00330 + pmet_r_0166 -> 2-methylbutanol + NAD  (cytoplasm)
   Genes: ADH1

88. aldehyde dehydrogenase (2-phenylethanol, NAD) (arm)
   H+ + NADH + phenylacetaldehyde -> pmet_r_0169  (cytoplasm)
   Genes: ADH5 or SFA1 or ADH3 or ADH2 or ADH1

89. aldehyde dehydrogenase (2-phenylethanol, NAD) (No1)
   1.6876e-07 prot_P38113 + pmet_r_0169 -> 2-phenylethanol + NAD  (cytoplasm)
   Genes: ADH5

90. aldehyde dehydrogenase (2-phenylethanol, NAD) (No2)
   1.6876e-07 prot_P32771 + pmet_r_0169 -> 2-phenylethanol + NAD  (cytoplasm)
   Genes: SFA1

91. aldehyde dehydrogenase (2-phenylethanol, NAD) (No3)
   1.6876e-07 prot_P07246 + pmet_r_0169 -> 2-phenylethanol + NAD  (cytoplasm)
   Genes: ADH3

92. aldehyde dehydrogenase (2-phenylethanol, NAD) (No4)
   1.6876e-07 prot_P00331 + pmet_r_0169 -> 2-phenylethanol + NAD  (cytoplasm)
   Genes: ADH2

93. aldehyde dehydrogenase (2-phenylethanol, NAD) (No5)
   1.6876e-07 prot_P00330 + pmet_r_0169 -> 2-phenylethanol + NAD  (cytoplasm)
   Genes: ADH1

94. aldehyde dehydrogenase (isoamyl alcohol, NAD) (arm)
   3-methylbutanal + H+ + NADH -> pmet_r_0179  (cytoplasm)
   Genes: ADH5 or SFA1 or ADH3 or ADH2 or ADH1

95. aldehyde dehydrogenase (isoamyl alcohol, NAD) (No1)
   1.6876e-07 prot_P38113 + pmet_r_0179 -> isoamylol + NAD  (cytoplasm)
   Genes: ADH5

96. aldehyde dehydrogenase (isoamyl alcohol, NAD) (No2)
   1.6876e-07 prot_P32771 + pmet_r_0179 -> isoamylol + NAD  (cytoplasm)
   Genes: SFA1

97. aldehyde dehydrogenase (isoamyl alcohol, NAD) (No3)
   1.6876e-07 prot_P07246 + pmet_r_0179 -> isoamylol + NAD  (cytoplasm)
   Genes: ADH3

98. aldehyde dehydrogenase (isoamyl alcohol, NAD) (No4)
   1.6876e-07 prot_P00331 + pmet_r_0179 -> isoamylol + NAD  (cytoplasm)
   Genes: ADH2

99. aldehyde dehydrogenase (isoamyl alcohol, NAD) (No5)
   1.6876e-07 prot_P00330 + pmet_r_0179 -> isoamylol + NAD  (cytoplasm)
   Genes: ADH1

100. aldehyde dehydrogenase (isobutyl alcohol, NAD) (arm)
   H+ + isobutyraldehyde + NADH -> pmet_r_0182  (cytoplasm)
   Genes: ADH5 or SFA1 or ADH3 or ADH2 or ADH1

101. aldehyde dehydrogenase (isobutyl alcohol, NAD) (No1)
   1.6876e-07 prot_P38113 + pmet_r_0182 -> isobutanol + NAD  (cytoplasm)
   Genes: ADH5

102. aldehyde dehydrogenase (isobutyl alcohol, NAD) (No2)
   1.6876e-07 prot_P32771 + pmet_r_0182 -> isobutanol + NAD  (cytoplasm)
   Genes: SFA1

103. aldehyde dehydrogenase (isobutyl alcohol, NAD) (No3)
   1.6876e-07 prot_P07246 + pmet_r_0182 -> isobutanol + NAD  (cytoplasm)
   Genes: ADH3

104. aldehyde dehydrogenase (isobutyl alcohol, NAD) (No4)
   1.6876e-07 prot_P00331 + pmet_r_0182 -> isobutanol + NAD  (cytoplasm)
   Genes: ADH2

105. aldehyde dehydrogenase (isobutyl alcohol, NAD) (No5)
   1.6876e-07 prot_P00330 + pmet_r_0182 -> isobutanol + NAD  (cytoplasm)
   Genes: ADH1

106. aldehyde dehydrogenase (tryptophol, NAD) (arm)
   H+ + indol-3-ylacetaldehyde + NADH -> pmet_r_0186  (cytoplasm)
   Genes: ADH5 or SFA1 or ADH3 or ADH2 or ADH1

107. aldehyde dehydrogenase (tryptophol, NAD) (No1)
   1.6876e-07 prot_P38113 + pmet_r_0186 -> NAD + tryptophol  (cytoplasm)
   Genes: ADH5

108. aldehyde dehydrogenase (tryptophol, NAD) (No2)
   1.6876e-07 prot_P32771 + pmet_r_0186 -> NAD + tryptophol  (cytoplasm)
   Genes: SFA1

109. aldehyde dehydrogenase (tryptophol, NAD) (No3)
   1.6876e-07 prot_P07246 + pmet_r_0186 -> NAD + tryptophol  (cytoplasm)
   Genes: ADH3

110. aldehyde dehydrogenase (tryptophol, NAD) (No4)
   1.6876e-07 prot_P00331 + pmet_r_0186 -> NAD + tryptophol  (cytoplasm)
   Genes: ADH2

111. aldehyde dehydrogenase (tryptophol, NAD) (No5)
   1.6876e-07 prot_P00330 + pmet_r_0186 -> NAD + tryptophol  (cytoplasm)
   Genes: ADH1

112. catalase (No1)
   2 hydrogen peroxide + 2.2222e-09 prot_P06115 -> 2 H2O + oxygen  (cytoplasm)
   Genes: CTT1

113. catalase (No1)
   2 hydrogen peroxide [peroxisome] + 2.2222e-09 prot_P15202 [cytoplasm] -> 2 H2O [peroxisome] + oxygen [peroxisome]
   Genes: CTA1

114. cysteine synthase (No1)
   hydrogen sulfide + O-acetyl-L-serine + 1.1973e-06 prot_P06106 -> acetate + H+ + L-cysteine  (cytoplasm)
   Genes: MET17

115. acetyl-CoA synthetase (arm)
   acetate + ATP + CoA -> pmet_r_0112  (cytoplasm)
   Genes: ACS1 or ACS2

116. acetyl-CoA synthetase (No1)
   pmet_r_0112 + 4.1708e-06 prot_Q01574 -> acetyl-CoA + AMP + diphosphate  (cytoplasm)
   Genes: ACS1

117. acetyl-CoA C-acetyltransferase (No1)
   2 acetyl-CoA + 3.0864e-07 prot_P41338 -> acetoacetyl-CoA + CoA  (cytoplasm)
   Genes: ERG10

118. acetyl-CoA C-acetyltransferase (reversible) (No1)
   acetoacetyl-CoA + CoA + 2.7778e-07 prot_P41338 -> 2 acetyl-CoA  (cytoplasm)
   Genes: ERG10

119. malate synthase (arm)
   acetyl-CoA + glyoxylate + H2O -> pmet_r_0716  (cytoplasm)
   Genes: DAL7 or MLS1

120. malate synthase (No1)
   pmet_r_0716 + 9.992e-06 prot_P21826 -> (S)-malate + CoA + H+  (cytoplasm)
   Genes: DAL7

121. malate dehydrogenase, cytoplasmic (No1)
   (S)-malate + NAD + 1.5432e-05 prot_P22133 -> H+ + NADH + oxaloacetate  (cytoplasm)
   Genes: MDH2

122. phosphoenolpyruvate carboxykinase (No1)
   ATP + oxaloacetate + 7.3099e-06 prot_P10963 -> ADP + CO2 + phosphoenolpyruvate  (cytoplasm)
   Genes: PCK1

123. pyruvate kinase (arm)
   ADP + H+ + phosphoenolpyruvate -> pmet_r_0962  (cytoplasm)
   Genes: CDC19 or PYK2

124. pyruvate kinase (No1)
   pmet_r_0962 + 1.1973e-06 prot_P00549 -> ATP + pyruvate  (cytoplasm)
   Genes: CDC19

125. pyruvate carboxylase (arm)
   ATP + bicarbonate + pyruvate -> pmet_r_0958  (cytoplasm)
   Genes: PYC2 or PYC1

126. pyruvate carboxylase (No1)
   pmet_r_0958 + 4.6296e-06 prot_P32327 -> ADP + H+ + oxaloacetate + phosphate  (cytoplasm)
   Genes: PYC2

127. aspartate transaminase (reversible) (arm)
   L-glutamate + oxaloacetate -> pmet_r_0216_REV  (cytoplasm)
   Genes: AAT2 or AAT1

128. aspartate transaminase (reversible) (No1)
   4.8393e-07 prot_P23542 + pmet_r_0216_REV -> 2-oxoglutarate + L-aspartate  (cytoplasm)
   Genes: AAT2

129. aspartate transaminase (arm)
   2-oxoglutarate + L-aspartate -> pmet_r_0216  (cytoplasm)
   Genes: AAT2 or AAT1

130. aspartate transaminase (No1)
   pmet_r_0216 + 8.6266e-07 prot_P23542 -> L-glutamate + oxaloacetate  (cytoplasm)
   Genes: AAT2